A KEGG organism pathway
Organism: Pseudolactococcus piscium (Prokaryotes > Bacteria > Bacilli > Pseudolactococcus)
Genes are placed on KEGG's reference pathway by orthology. The organism may not use every step.

[Reactions]
  1D-myo-Inositol 3-phosphate => myo-Inositol. 1D-myo-Inositol 3-phosphate + H2O <=> myo-Inositol + Orthophosphate (R01187, EC 3.1.3.25). Catalysed by myo-inositol-1(or 4)-monophosphatase: LACPI_2061.
  Inositol 1-phosphate => myo-Inositol. Inositol 1-phosphate + H2O <=> myo-Inositol + Orthophosphate (R01185, EC 3.1.3.25). Catalysed by myo-inositol-1(or 4)-monophosphatase: LACPI_2061.
  Glycerone phosphate => D-Glyceraldehyde 3-phosphate. D-Glyceraldehyde 3-phosphate <=> Glycerone phosphate (R01015, EC 5.3.1.1). Catalysed by triosephosphate isomerase (TIM): tpiA (LACPI_1896).
  myo-Inositol 4-phosphate => myo-Inositol. myo-Inositol 4-phosphate + H2O <=> myo-Inositol + Orthophosphate (R01186, EC 3.1.3.25). Catalysed by myo-inositol-1(or 4)-monophosphatase: LACPI_2061.

This pathway is Inositol phosphate metabolism - Pseudolactococcus piscium.
KEGG pathway lpk00562
Class: Metabolism > Carbohydrate metabolism
